Pathway: Pyrimidine metabolism - Hyphomonas neptunium
KEGG pathway hne00240
Organism: Hyphomonas neptunium (Prokaryotes > Bacteria > Alphaproteobacteria > Hyphomonas)
The steps and any description are KEGG's general ones. This genome's genes are matched to them by orthology.
Class: Metabolism > Nucleotide metabolism

Pyrimidine deoxyribonucleotide biosynthesis, UDP => dTTP (module M00938, complete in this genome):
Step 1: UDP => dUDP. dUDP + Thioredoxin disulfide + H2O <=> Thioredoxin + UDP (R02018, EC 1.17.4.1). Catalysed by ribonucleoside-diphosphate reductase alpha chain: HNE_0869, HNE_1555, HNE_2255; ribonucleoside-diphosphate reductase beta chain: HNE_0373.
Step 2: dUDP <=> dUTP. ATP + dUDP <=> ADP + dUTP (R02331, EC 2.7.4.6). Catalysed by nucleoside-diphosphate kinase: ndk (HNE_2269).
Step 3: dUTP => dUMP. dUTP + H2O <=> dUMP + Diphosphate (R02100, EC 3.6.1.23). Catalysed by dUTP diphosphatase: dut (HNE_3267).
Step 4: dUMP => dTMP. dUMP + 5,10-Methylenetetrahydrofolate <=> Dihydrofolate + dTMP (R02101, EC 2.1.1.45). Catalysed by thymidylate synthase: thyB (HNE_0459).
Step 5: dTMP => dTDP. ATP + dTMP <=> ADP + dTDP (R02094, EC 2.7.4.9). Catalysed by dTMP kinase: tmk (HNE_1813).
Step 6: dTDP <=> dTTP. ATP + dTDP <=> ADP + dTTP (R02093, EC 2.7.4.6). Catalysed by nucleoside-diphosphate kinase: ndk.

Pyrimidine ribonucleotide biosynthesis, UMP => UDP/UTP,CDP/CTP (module M00052, complete in this genome):
Step 1: UMP <=> UDP. ATP + UMP <=> ADP + UDP (R00158, EC 2.7.4.22). Catalysed by uridylate kinase: pyrH (HNE_1770).
Step 2: UDP <=> UTP. ATP + UDP <=> ADP + UTP (R00156, EC 2.7.4.6). Catalysed by nucleoside-diphosphate kinase: ndk.
Step 3: UTP => CTP. ATP + UTP + Ammonia <=> ADP + Orthophosphate + CTP (R00571, EC 6.3.4.2). Catalysed by CTP synthase: pyrG (HNE_1794). Alternatively: ATP + UTP + L-Glutamine + H2O <=> ADP + Orthophosphate + CTP + L-Glutamate (R00573, EC 6.3.4.2). Catalysed by CTP synthase: pyrG.
Step 4: CTP <=> CDP. ATP + CDP <=> ADP + CTP (R00570, EC 2.7.4.6). Catalysed by nucleoside-diphosphate kinase: ndk.

Deoxyribonucleotide biosynthesis, ADP/GDP/CDP/UDP => dATP/dGTP/dCTP/dUTP (module M00053, complete in this genome):
Step 1: ADP => dADP. dADP + Thioredoxin disulfide + H2O <=> Thioredoxin + ADP (R02017, EC 1.17.4.1). Catalysed by ribonucleoside-diphosphate reductase alpha chain: HNE_0869, HNE_1555, HNE_2255; ribonucleoside-diphosphate reductase beta chain: HNE_0373.
Step 2: dADP => dATP. ATP + dADP <=> ADP + dATP (R01137, EC 2.7.4.6). Catalysed by nucleoside-diphosphate kinase: ndk.
Step 3: New starting compound: GDP => dGDP. dGDP + Thioredoxin disulfide + H2O <=> GDP + Thioredoxin (R02019, EC 1.17.4.1). Catalysed by ribonucleoside-diphosphate reductase alpha chain: HNE_0869, HNE_1555, HNE_2255; ribonucleoside-diphosphate reductase beta chain: HNE_0373.
Step 4: dGDP => dGTP. ATP + dGDP <=> ADP + dGTP (R01857, EC 2.7.4.6). Catalysed by nucleoside-diphosphate kinase: ndk.
Step 5: New starting compound: CDP => dCDP. dCDP + Thioredoxin disulfide + H2O <=> Thioredoxin + CDP (R02024, EC 1.17.4.1). Catalysed by ribonucleoside-diphosphate reductase alpha chain: HNE_0869, HNE_1555, HNE_2255; ribonucleoside-diphosphate reductase beta chain: HNE_0373.
Step 6: dCDP <=> dCTP. ATP + dCDP <=> ADP + dCTP (R02326, EC 2.7.4.6). Catalysed by nucleoside-diphosphate kinase: ndk.
Step 7: New starting compound: UDP => dUDP. Reaction R02018 (HNE_0869, HNE_1555, HNE_2255, HNE_0373), as in step 1 of module M00938.
Step 8: dUDP <=> dUTP. Reaction R02331 (ndk), as in step 2 of module M00938.

De novo pyrimidine biosynthesis, glutamine (+ PRPP) => UMP (module M00051, partly present):
Step 1: L-Glutamine => Carbamoyl phosphate. 2 ATP + L-Glutamine + HCO3- + H2O <=> 2 ADP + Orthophosphate + L-Glutamate + Carbamoyl phosphate (R00575, EC 6.3.5.5). Catalysed by carbamoyl-phosphate synthase large subunit: carB (HNE_0644); carbamoyl-phosphate synthase small subunit: carA (HNE_2892).
Step 2: Carbamoyl phosphate => N-Carbamoyl-L-aspartate. Carbamoyl phosphate + L-Aspartate <=> Orthophosphate + N-Carbamoyl-L-aspartate (R01397, EC 2.1.3.2). Catalysed by aspartate carbamoyltransferase catalytic subunit: pyrB (HNE_2302).
Step 3: N-Carbamoyl-L-aspartate <=> (S)-Dihydroorotate. (S)-Dihydroorotate + H2O <=> N-Carbamoyl-L-aspartate (R01993, EC 3.5.2.3). Catalysed by dihydroorotase: HNE_0862, HNE_2303.
Step 4: (S)-Dihydroorotate <=> Orotate. (S)-Dihydroorotate + Quinone <=> Orotate + Hydroquinone (R01868, EC 1.3.5.2). Catalysed by dihydroorotate dehydrogenase: pyrD (HNE_3488).
Step 5: Orotate + 5-Phospho-alpha-D-ribose 1-diphosphate <=> Orotidine 5'-phosphate. Orotidine 5'-phosphate + Diphosphate <=> Orotate + 5-Phospho-alpha-D-ribose 1-diphosphate (R01870, EC 2.4.2.10). Catalysed by orotate phosphoribosyltransferase: pyrE (HNE_0874).
Step 6: Orotidine 5'-phosphate => UMP. Orotidine 5'-phosphate <=> UMP + CO2 (R00965, EC 4.1.1.23). Catalysed by orotidine-5'-phosphate decarboxylase: pyrF (HNE_0128).

Further reactions:
- Uracil => (Z)-3-Ureidoacrylate peracid. Uracil + Reduced FMN + Oxygen <=> (Z)-3-Ureidoacrylate peracid + FMN (R09936, EC 1.14.99.46). Catalysed by pyrimidine oxygenase: HNE_1252.
- (Z)-3-Ureidoacrylate peracid => (Z)-3-Peroxyaminoacrylate. (Z)-3-Ureidoacrylate peracid + H2O <=> (Z)-3-Peroxyaminoacrylate + Carbamate (R09947, EC 3.5.1.110). Catalysed by ureidoacrylate peracid hydrolase: HNE_1257.
- 3-Oxopropanoate => 3-Hydroxypropanoate. 3-Hydroxypropanoate + NADP+ <=> 3-Oxopropanoate + NADPH + H+ (R09289, EC 1.1.1.-). Catalysed by 3-hydroxypropanoate dehydrogenase: HNE_0523.
- UMP => Uridine. UMP + H2O <=> Uridine + Orthophosphate (R00963, EC 3.1.3.5). Catalysed by 5'/3'-nucleotidase: surE (HNE_1929).
- Uridine => UMP. ATP + Uridine <=> ADP + UMP (R00964, EC 2.7.1.48). Catalysed by uridine kinase: HNE_3440.
- Uridine => UMP. UTP + Uridine <=> UDP + UMP (R00967). Catalysed by uridine kinase: HNE_3440.
- Uridine => UMP. GTP + Uridine <=> GDP + UMP (R00968, EC 2.7.1.48). Catalysed by uridine kinase: HNE_3440.
- Uridine => UMP. ITP + Uridine <=> IDP + UMP (R00970). Catalysed by uridine kinase: HNE_3440.
- Uridine => UMP. dGTP + Uridine <=> dGDP + UMP (R01880). Catalysed by uridine kinase: HNE_3440.
- Uridine => UMP. dTTP + Uridine <=> dTDP + UMP (R02097). Catalysed by uridine kinase: HNE_3440.
- Uridine => UMP. dCTP + Uridine <=> dCDP + UMP (R02327). Catalysed by uridine kinase: HNE_3440.
- Uridine => UMP. dUTP + Uridine <=> dUDP + UMP (R02332). Catalysed by uridine kinase: HNE_3440.
- dUMP => dUDP. ATP + dUMP <=> ADP + dUDP (R02098, EC 2.7.4.9). Catalysed by dTMP kinase: tmk.
- dUMP => Deoxyuridine. dUMP + H2O <=> Deoxyuridine + Orthophosphate (R02102, EC 3.1.3.5, 3.1.3.89). Catalysed by 5'/3'-nucleotidase: surE; 5'-nucleotidase: HNE_0855.
- Deoxyuridine => dUMP. ATP + Deoxyuridine <=> ADP + dUMP (R02099, EC 2.7.1.21). Catalysed by thymidine kinase: tdk (HNE_3149).
- dTMP => Thymidine. dTMP + H2O <=> Thymidine + Orthophosphate (R01569, EC 3.1.3.5, 3.1.3.89). Catalysed by 5'/3'-nucleotidase: surE; 5'-nucleotidase: HNE_0855.
- Thymidine => dTMP. ATP + Thymidine <=> ADP + dTMP (R01567, EC 2.7.1.21). Catalysed by thymidine kinase: tdk.
- dTTP => dTMP. dTTP + H2O <=> dTMP + Diphosphate (R11323, EC 3.6.1.9, 3.6.1.-). Catalysed by nucleoside triphosphate diphosphatase: HNE_2004; nucleoside triphosphate pyrophosphatase: HNE_0002, maf (HNE_1355).
- Ureidoacrylate => Aminoacrylate + Carbamate. Ureidoacrylate + H2O <=> Aminoacrylate + Carbamate (R09980, EC 3.5.1.110). Catalysed by ureidoacrylate peracid hydrolase: HNE_1257.
- UTP => UMP. UTP + H2O <=> UMP + Diphosphate (R00662, EC 3.6.1.9, 3.6.1.-). Catalysed by nucleoside triphosphate diphosphatase: HNE_2004; nucleoside triphosphate pyrophosphatase: HNE_0002, maf.
- CTP => CMP. CTP + H2O <=> CMP + Diphosphate (R00515, EC 3.6.1.9, 3.6.1.-). Catalysed by nucleoside triphosphate diphosphatase: HNE_2004; nucleoside triphosphate pyrophosphatase: HNE_0002, maf.
- Cytidine => CMP. ATP + Cytidine <=> ADP + CMP (R00513, EC 2.7.1.48). Catalysed by uridine kinase: HNE_3440.
- CMP => Cytidine. CMP + H2O <=> Cytidine + Orthophosphate (R00511, EC 3.1.3.5). Catalysed by 5'/3'-nucleotidase: surE.
- Cytidine => CMP. UTP + Cytidine <=> UDP + CMP (R00516). Catalysed by uridine kinase: HNE_3440.
- CMP <=> CDP. ATP + CMP <=> ADP + CDP (R00512, EC 2.7.4.25). Catalysed by CMP/dCMP kinase: cmk (HNE_0193).
- dCMP => Deoxycytidine. dCMP + H2O <=> Deoxycytidine + Orthophosphate (R01664, EC 3.1.3.5, 3.1.3.89). Catalysed by 5'/3'-nucleotidase: surE; 5'-nucleotidase: HNE_0855.
- dCMP <=> dCDP. ATP + dCMP <=> ADP + dCDP (R01665, EC 2.7.4.25). Catalysed by CMP/dCMP kinase: cmk.
- 2'-Deoxy-5-hydroxymethylcytidine-5'-diphosphate => 2'-Deoxy-5-hydroxymethylcytidine-5'-triphosphate. 2'-Deoxy-5-hydroxymethylcytidine-5'-diphosphate + ATP <=> 2'-Deoxy-5-hydroxymethylcytidine-5'-triphosphate + ADP (R00139, EC 2.7.4.6). Catalysed by nucleoside-diphosphate kinase: ndk.
- Deoxycytidine => Deoxyuridine. Deoxycytidine + H2O <=> Deoxyuridine + Ammonia (R02485, EC 3.5.4.5). Catalysed by cytidine deaminase: cdd (HNE_1295).
- dCTP => dUTP. dCTP + H2O <=> dUTP + Ammonia (R02325, EC 3.5.4.13). Catalysed by dCTP deaminase: HNE_2673.
- Cytidine => CMP. GTP + Cytidine <=> GDP + CMP (R00517, EC 2.7.1.48). Catalysed by uridine kinase: HNE_3440.
- Cytidine => CMP. dATP + Cytidine <=> dADP + CMP (R01548). Catalysed by uridine kinase: HNE_3440.
- Cytidine => Uridine. Cytidine + H2O <=> Uridine + Ammonia (R01878, EC 3.5.4.5). Catalysed by cytidine deaminase: cdd.
- Cytidine => CMP. dGTP + Cytidine <=> dGDP + CMP (R02091). Catalysed by uridine kinase: HNE_3440.
- Cytidine => CMP. dCTP + Cytidine <=> dCDP + CMP (R02371). Catalysed by uridine kinase: HNE_3440.
- Cytidine => CMP. dUTP + Cytidine <=> dUDP + CMP (R02372). Catalysed by uridine kinase: HNE_3440.
- 2',3'-Cyclic UMP => 3'-UMP. 2',3'-Cyclic UMP + H2O <=> 3'-UMP (R03538, EC 3.1.4.16). Catalysed by 2',3'-cyclic-nucleotide 2'-phosphodiesterase: HNE_3343.
- 3'-UMP => Uridine. 3'-UMP + H2O <=> Uridine + Orthophosphate (R01877, EC 3.1.3.6). Catalysed by 5'/3'-nucleotidase: surE.
- 2',3'-Cyclic CMP => 3'-CMP. 2',3'-Cyclic CMP + H2O <=> 3'-CMP (R03929, EC 3.1.4.16). Catalysed by 2',3'-cyclic-nucleotide 2'-phosphodiesterase: HNE_3343.
- 3'-CMP => Cytidine. 3'-CMP + H2O <=> Cytidine + Orthophosphate (R02370, EC 3.1.3.6). Catalysed by 5'/3'-nucleotidase: surE.

Modules complete in this genome:
- Pyrimidine ribonucleotide biosynthesis, UMP => UDP/UTP,CDP/CTP (M00052)
- Deoxyribonucleotide biosynthesis, ADP/GDP/CDP/UDP => dATP/dGTP/dCTP/dUTP (M00053)
- Pyrimidine deoxyribonucleotide biosynthesis, UDP => dTTP (M00938)
